AGORA2 Porphyromonas gingivalis TDC60: Others
Organism: Porphyromonas gingivalis TDC60
4 reactions and 5 genes.
Reactions are grouped by the subsystem they have in other AGORA2 strains.

- NG,NG-Dimethyl-L-arginine + H2O ⇌ L-citrulline + Dimethylamine in the cytoplasm. NG,NG-Dimethyl-L-arginine dimethylamidohydrolase (EC 3.5.3.18), encoded by PGTDC60_RS02250. MetaNetX MNXR7023.
- NADP+ + Protein dithiol ⇌ H+ + NADPH + Protein disulfide in the cytoplasm. NADPH protein-disulfide oxidoreductase, encoded by PGTDC60_RS02615. MetaNetX MNXR7442.
- ATP + Dephospho-CoA + H+ ⇌ Adenine + 2-(5-triphosphoribosyl)-3-dephospho-CoA in the cytoplasm. triphosphoribosyl-dephospho-CoA synthase, encoded by PGTDC60_RS08210 or WP_013816446.1.
- H2O + Peptide-L-methionine + Oxidized thioredoxin ⇌ Peptide-L-methionine (R)-S-oxide + Reduced thioredoxin in the cytoplasm. Peptide-methionine thioredoxin-disulfide S-oxidoreductase, encoded by PGTDC60_RS05870. MetaNetX MNXR85179.

Genes: PGTDC60_RS02250, PGTDC60_RS02615, PGTDC60_RS08210, WP_013816446.1, PGTDC60_RS05870